Tp57577_TGAC_v2_gene33473 targets
Trifolium pratense, PlantRegMap

Method: promoter motif matches that lie in conserved elements or pass the FunTFBS conservation filter

Targets with a functional binding site (FunTFBS) (19):
Tp57577_TGAC_v2_gene24715, Tp57577_TGAC_v2_gene12484, Tp57577_TGAC_v2_gene15941, Tp57577_TGAC_v2_gene17762, Tp57577_TGAC_v2_gene20492, Tp57577_TGAC_v2_gene10762, Tp57577_TGAC_v2_gene27264, Tp57577_TGAC_v2_gene3123, Tp57577_TGAC_v2_gene34188, Tp57577_TGAC_v2_gene33527, Tp57577_TGAC_v2_gene6213, Tp57577_TGAC_v2_gene9736, Tp57577_TGAC_v2_gene9600, Tp57577_TGAC_v2_gene13441, Tp57577_TGAC_v2_gene34241, Tp57577_TGAC_v2_gene6176, Tp57577_TGAC_v2_gene8272, Tp57577_TGAC_v2_gene30901, Tp57577_TGAC_v2_gene6149

Targets with a motif in a conserved element (50):
Tp57577_TGAC_v2_gene9760, Tp57577_TGAC_v2_gene31834, Tp57577_TGAC_v2_gene1492, Tp57577_TGAC_v2_gene24858, Tp57577_TGAC_v2_gene33355, Tp57577_TGAC_v2_gene17690, Tp57577_TGAC_v2_gene14065, Tp57577_TGAC_v2_gene38680, Tp57577_TGAC_v2_gene26661, Tp57577_TGAC_v2_gene20215, Tp57577_TGAC_v2_gene3399, Tp57577_TGAC_v2_gene24848, Tp57577_TGAC_v2_gene25228, Tp57577_TGAC_v2_gene11573, Tp57577_TGAC_v2_gene33994, Tp57577_TGAC_v2_gene679, Tp57577_TGAC_v2_gene11244, Tp57577_TGAC_v2_gene19553, Tp57577_TGAC_v2_gene5100, Tp57577_TGAC_v2_gene39076, Tp57577_TGAC_v2_gene15619, Tp57577_TGAC_v2_gene9722, Tp57577_TGAC_v2_gene31910, Tp57577_TGAC_v2_gene36594, Tp57577_TGAC_v2_gene14765,
Tp57577_TGAC_v2_gene23545, Tp57577_TGAC_v2_gene12240, Tp57577_TGAC_v2_gene21654, Tp57577_TGAC_v2_gene38008, Tp57577_TGAC_v2_gene12297, Tp57577_TGAC_v2_gene31642, Tp57577_TGAC_v2_gene6993, Tp57577_TGAC_v2_gene11287, Tp57577_TGAC_v2_gene13448, Tp57577_TGAC_v2_gene38273, Tp57577_TGAC_v2_gene8814, Tp57577_TGAC_v2_gene29108, Tp57577_TGAC_v2_gene17041, Tp57577_TGAC_v2_gene34787, Tp57577_TGAC_v2_gene8196, Tp57577_TGAC_v2_gene10731, Tp57577_TGAC_v2_gene15780, Tp57577_TGAC_v2_gene9754, Tp57577_TGAC_v2_gene32707, Tp57577_TGAC_v2_gene26105, Tp57577_TGAC_v2_gene11359, Tp57577_TGAC_v2_gene11284, Tp57577_TGAC_v2_gene38902, Tp57577_TGAC_v2_gene38408, Tp57577_TGAC_v2_gene3007
